# DAG1
Organism: Sus scrofa
Protein name: Dystroglycan 1

Receptors in cell-cell communication lists:
CELSR3: listed by ConnectomeDB2025; inferred from the human pair; PMID 30758284
NRXN1: listed by ConnectomeDB2025; inferred from the human pair; PMID 25157101
NRXN3: listed by ConnectomeDB2025; inferred from the human pair; PMID 36997523